Pathway: Lipopolysaccharide biosynthesis - Paraburkholderia phytofirmans PsJN
KEGG pathway bpy00540
Organism: Paraburkholderia phytofirmans PsJN (Prokaryotes > Bacteria > Betaproteobacteria > Paraburkholderia)
Genes are placed on KEGG's reference pathway by orthology. The organism may not use every step.
Class: Metabolism > Glycan biosynthesis and metabolism

Lipopolysaccharide (LPS) is the major component of the outer membrane of Gram-negative bacteria consisting of three domains: a hydrophobic anchor called lipid A, a non-repeating core oligosaccharide (OS) and a repetitive glycan polymer called O-antigen or O-polysaccharide (O-PS). The enzymes for the biosynthesis of lipid A are well conserved among Gram-negative bacterial species. The core OS connecting lipid A with O-antigen is divided into inner and outer parts. Five core types, K-12 and R1-R4, are identified in Escherichia coli, with the common inner part composed of Kdo (ketodeoxyoctulosonic acid) and Hep (heptose) residues and the outer part made of various sugar residues. O-antigen is the most variable part used for serotyping of pathogenic Escherichia coli, where about 170 types are known. All three domains are involved in toxicity, pathogenicity, antimicrobial resistance and other activities.

KDO2-lipid A biosynthesis, Raetz pathway, LpxL-LpxM type (module M00060, partly present)
Step 1: UDP-N-acetyl-alpha-D-glucosamine => UDP-3-O-(3-hydroxytetradecanoyl)-N-acetylglucosamine. (3R)-3-Hydroxytetradecanoyl-[acyl-carrier protein] + UDP-N-acetyl-alpha-D-glucosamine <=> Acyl-carrier protein + UDP-3-O-(3-hydroxytetradecanoyl)-N-acetylglucosamine (R04567, EC 2.3.1.129). Catalysed by UDP-N-acetylglucosamine acyltransferase: Bphyt_2443.
Step 2: UDP-3-O-(3-hydroxytetradecanoyl)-N-acetylglucosamine => UDP-3-O-(3-hydroxytetradecanoyl)-D-glucosamine. UDP-3-O-(3-hydroxytetradecanoyl)-N-acetylglucosamine + H2O <=> UDP-3-O-(3-hydroxytetradecanoyl)-D-glucosamine + Acetate (R04587, EC 3.5.1.108). Catalysed by UDP-3-O-[3-hydroxymyristoyl] N-acetylglucosamine deacetylase: Bphyt_3463.
Step 3: UDP-3-O-(3-hydroxytetradecanoyl)-D-glucosamine => UDP-2,3-bis(3-hydroxytetradecanoyl)glucosamine. UDP-3-O-(3-hydroxytetradecanoyl)-D-glucosamine + (3R)-3-Hydroxytetradecanoyl-[acyl-carrier protein] <=> UDP-2,3-bis(3-hydroxytetradecanoyl)glucosamine + Acyl-carrier protein (R04550, EC 2.3.1.191). Catalysed by UDP-3-O-[3-hydroxymyristoyl] glucosamine N-acyltransferase: Bphyt_2445.
Step 4: UDP-2,3-bis(3-hydroxytetradecanoyl)glucosamine => Lipid X. UDP-2,3-bis(3-hydroxytetradecanoyl)glucosamine + H2O <=> UMP + Lipid X (R04549, EC 3.6.1.54). Catalysed by UDP-2,3-diacylglucosamine hydrolase: Bphyt_2514.
Step 5: UDP-2,3-bis(3-hydroxytetradecanoyl)glucosamine + Lipid X => Lipid A disaccharide. UDP-2,3-bis(3-hydroxytetradecanoyl)glucosamine + Lipid X <=> UDP + Lipid A disaccharide (R04606, EC 2.4.1.182). Catalysed by lipid-A-disaccharide synthase: Bphyt_2442.
Step 6: Lipid A disaccharide => 2,3,2'3'-Tetrakis(3-hydroxytetradecanoyl)-D-glucosaminyl-1,6-beta-D-glucosamine 1,4'-bisphosphate. ATP + Lipid A disaccharide <=> ADP + 2,3,2'3'-Tetrakis(3-hydroxytetradecanoyl)-D-glucosaminyl-1,6-beta-D-glucosamine 1,4'-bisphosphate (R04657, EC 2.7.1.130). Catalysed by tetraacyldisaccharide 4'-kinase: Bphyt_3196.
Step 7: 2,3,2'3'-Tetrakis(3-hydroxytetradecanoyl)-D-glucosaminyl-1,6-beta-D-glucosamine 1,4'-bisphosphate => 3-Deoxy-D-manno-octulosonyl-lipid IV(A). 2,3,2'3'-Tetrakis(3-hydroxytetradecanoyl)-D-glucosaminyl-1,6-beta-D-glucosamine 1,4'-bisphosphate + CMP-3-deoxy-D-manno-octulosonate <=> 3-Deoxy-D-manno-octulosonyl-lipid IV(A) + CMP (R04658, EC 2.4.99.12). Catalysed by 3-deoxy-D-manno-octulosonic-acid transferase: Bphyt_0923.
Step 8: 3-Deoxy-D-manno-octulosonyl-lipid IV(A) => KDO2-lipid IVA. 3-Deoxy-D-manno-octulosonyl-lipid IV(A) + CMP-3-deoxy-D-manno-octulosonate <=> KDO2-lipid IVA + CMP (R05074, EC 2.4.99.13). Catalysed by 3-deoxy-D-manno-octulosonic-acid transferase: Bphyt_0923.
Step 9: KDO2-lipid IVA => Lauroyl-KDO2-lipid IV(A). Dodecanoyl-[acyl-carrier protein] + KDO2-lipid IVA <=> Lauroyl-KDO2-lipid IV(A) + Acyl-carrier protein (R05146, EC 2.3.1.241). Catalysed by Kdo2-lipid IVA lauroyltransferase/acyltransferase: Bphyt_0350, Bphyt_2295.
Step 10: Lauroyl-KDO2-lipid IV(A) => KDO2-lipid A. Reaction R05075. No gene is listed for this step.

Further reactions
Lipid IVB => Deacyl-lipid IVB. Lipid IVB + H2O <=> Deacyl-lipid IVB + (R)-3-Hydroxymyristic acid (R12198, EC 3.1.1.-). Catalysed by lipid A 3-O-deacylase: Bphyt_0571.
2,3,2'3'-Tetrakis(3-hydroxytetradecanoyl)-D-glucosaminyl-1,6-beta-D-glucosamine 1,4'-bisphosphate => Deacyl-lipid IVA. 2,3,2'3'-Tetrakis(3-hydroxytetradecanoyl)-D-glucosaminyl-1,6-beta-D-glucosamine 1,4'-bisphosphate + H2O <=> Deacyl-lipid IVA + (R)-3-Hydroxymyristic acid (R12199, EC 3.1.1.-). Catalysed by lipid A 3-O-deacylase: Bphyt_0571.
D-Arabinose 5-phosphate => 3-Deoxy-D-manno-octulosonate 8-phosphate. 3-Deoxy-D-manno-octulosonate 8-phosphate + Orthophosphate <=> Phosphoenolpyruvate + D-Arabinose 5-phosphate + H2O (R03254, EC 2.5.1.55). Catalysed by 2-dehydro-3-deoxyphosphooctonate aldolase (KDO 8-P synthase): Bphyt_6260, Bphyt_2561.
3-Deoxy-D-manno-octulosonate 8-phosphate => 3-Deoxy-D-manno-octulosonate. 3-Deoxy-D-manno-octulosonate 8-phosphate + H2O <=> 3-Deoxy-D-manno-octulosonate + Orthophosphate (R03350, EC 3.1.3.45). Catalysed by 3-deoxy-D-manno-octulosonate 8-phosphate phosphatase (KDO 8-P phosphatase): Bphyt_0600, Bphyt_6259.
3-Deoxy-D-manno-octulosonate => CMP-3-deoxy-D-manno-octulosonate. CTP + 3-Deoxy-D-manno-octulosonate <=> Diphosphate + CMP-3-deoxy-D-manno-octulosonate (R03351, EC 2.7.7.38). Catalysed by 3-deoxy-manno-octulosonate cytidylyltransferase (CMP-KDO synthetase): Bphyt_3198, Bphyt_6258.
Sedoheptulose 7-phosphate <=> D-glycero-beta-D-manno-Heptose 7-phosphate (R05645, EC 5.3.1.28). Catalysed by D-sedoheptulose 7-phosphate isomerase: Bphyt_0406.
D-glycero-beta-D-manno-Heptose 7-phosphate => D-glycero-beta-D-manno-Heptose 1,7-bisphosphate. ATP + D-glycero-beta-D-manno-Heptose 7-phosphate <=> ADP + D-glycero-beta-D-manno-Heptose 1,7-bisphosphate (R05646, EC 2.7.1.167). Catalysed by D-glycero-beta-D-manno-heptose-7-phosphate kinase: Bphyt_2996, Bphyt_0908.
D-glycero-beta-D-manno-Heptose 1,7-bisphosphate => D-glycero-beta-D-manno-Heptose 1-phosphate. D-glycero-beta-D-manno-Heptose 1,7-bisphosphate + H2O <=> D-glycero-beta-D-manno-Heptose 1-phosphate + Orthophosphate (R05647, EC 3.1.3.82). Catalysed by D-glycero-D-manno-heptose 1,7-bisphosphate phosphatase: Bphyt_0685.
D-glycero-beta-D-manno-Heptose 1-phosphate => ADP-D-glycero-beta-D-manno-heptose. ATP + D-glycero-beta-D-manno-Heptose 1-phosphate <=> Diphosphate + ADP-D-glycero-beta-D-manno-heptose (R05644, EC 2.7.7.70). Catalysed by D-glycero-beta-D-manno-heptose 1-phosphate adenylyltransferase: Bphyt_0487.
ADP-D-glycero-beta-D-manno-heptose <=> ADP-L-glycero-beta-D-manno-heptose (R05176, EC 5.1.3.20). Catalysed by ADP-L-glycero-D-manno-heptose 6-epimerase: Bphyt_2995.
Sedoheptulose 7-phosphate <=> D-glycero-alpha-D-manno-Heptose 7-phosphate (R09769, EC 5.3.1.28). Catalysed by D-sedoheptulose 7-phosphate isomerase: Bphyt_0406.
D-glycero-alpha-D-manno-Heptose 1,7-bisphosphate => D-glycero-alpha-D-manno-Heptose 1-phosphate. D-glycero-alpha-D-manno-Heptose 1,7-bisphosphate + H2O <=> D-glycero-alpha-D-manno-Heptose 1-phosphate + Orthophosphate (R09771, EC 3.1.3.83). Catalysed by D-glycero-D-manno-heptose 1,7-bisphosphate phosphatase: Bphyt_0685.
Octadecanoyl-[acyl-carrier protein] + H. pylori KDO2-lipid IVA <=> Stearoyl-KDO2-lipid IVA + Acyl-carrier protein (R12193, EC 2.3.1.-). Catalysed by Kdo2-lipid IVA lauroyltransferase/acyltransferase: Bphyt_0350, Bphyt_2295.
D-Arabinose 5-phosphate <=> D-Ribulose 5-phosphate (R01530, EC 5.3.1.13). Catalysed by arabinose-5-phosphate isomerase: Bphyt_0601, Bphyt_6257.
3-Deoxy-D-manno-octulosonyl-lipid IV(A) + CMP-3-deoxy-D-manno-octulosonate <=> Di[3-deoxy-D-manno-octulosonyl]-lipid IV(A) + CMP (R06285, EC 2.4.99.13). Catalysed by 3-deoxy-D-manno-octulosonic-acid transferase: Bphyt_0923.

Other genes on the map
Bphyt_1060: lipopolysaccharide heptosyltransferase I [K02841; EC 2.4.99.23]
Bphyt_0921: lipopolysaccharide heptosyltransferase I [K02841; EC 2.4.99.23]
Bphyt_3282: lipopolysaccharide heptosyltransferase II [K02843; EC 2.4.99.24]
Bphyt_0907: glycosyl transferase family 9 [K02849; EC 2.4.99.25]

Compounds on the reference map, across all species
UDP-N-acetyl-alpha-D-glucosamine; D-Ribulose 5-phosphate; Acyl-carrier protein; D-Arabinose 5-phosphate; 3-Deoxy-D-manno-octulosonate; Octadecanoyl-[acyl-carrier protein]; CMP-3-deoxy-D-manno-octulosonate; 3-Deoxy-D-manno-octulosonate 8-phosphate; UDP-2,3-bis(3-hydroxytetradecanoyl)glucosamine; UDP-3-O-(3-hydroxytetradecanoyl)-N-acetylglucosamine; Lipid X; 2,3,2'3'-Tetrakis(3-hydroxytetradecanoyl)-D-glucosaminyl-1,6-beta-D-glucosamine 1,4'-bisphosphate; Lipid A disaccharide; Dodecanoyl-[acyl-carrier protein]; Sedoheptulose 7-phosphate; Tetradecanoyl-[acp]; UDP-3-O-(3-hydroxytetradecanoyl)-D-glucosamine; 3-Deoxy-D-manno-octulosonyl-lipid IV(A); KDO2-lipid IVA; KDO2-lipid A; Lauroyl-KDO2-lipid IV(A); ADP-D-glycero-beta-D-manno-heptose; ADP-L-glycero-beta-D-manno-heptose; D-glycero-beta-D-manno-Heptose 7-phosphate; D-glycero-beta-D-manno-Heptose 1-phosphate; D-glycero-beta-D-manno-Heptose 1,7-bisphosphate; 4-O-Phospho-alpha-Kdo-(2->6)-lipid IVA; D-glycero-alpha-D-manno-Heptose 7-phosphate; D-glycero-alpha-D-manno-Heptose 1,7-bisphosphate; D-glycero-alpha-D-manno-Heptose 1-phosphate; GDP-D-glycero-alpha-D-manno-heptose; Lipid IIA; alpha-Kdo-(2->4)-alpha-Kdo-(2->6)-[4-P-L-Ara4N]-lipid A; (9Z)-Hexadec-9-enoyl-KDO2-lipid IV(A); KDO2-lipid A 1-diphosphate; PEtN-KDO2-lipid A; KDO2-lipid A 1-(2-aminoethyl diphosphate); KDO2-lipid A 1,4'-bis(2-aminoethyl diphosphate); Lipid IVB; Deacyl-lipid IVB; Deacyl-lipid IVA; H. pylori KDO2-lipid A; Palmitoleoyl-myristoyl-KDO2-lipid A; 3'-O-Deacylated KDO2-lipid A; C16-KDO2-lipid A; 1-Dephospho-KDO2-lipid A; 1-PEtN-KDO2-lipid A; 1-PEtN-KDO-lipid A; 4'-Dephosphorylated 1-PEtN-KDO-lipid A; H. pylori KDO-lipid A; Stearoyl-KDO2-lipid IVA; Lipid IIB; (S)-2-Hydroxymyristate-modified lipid A; H. pylori KDO2-lipid IVA

Related pathways
Pentose phosphate pathway; Amino sugar and nucleotide sugar metabolism
